A KEGG organism pathway
Organism: Sinorhizobium medicae (Prokaryotes > Bacteria > Alphaproteobacteria > Sinorhizobium)
Derived from the reference map by orthology, which does not show that the pathway is active here.

Reaction sequence 1
1) Pantothenate => D-4'-Phosphopantothenate. ATP + Pantothenate <=> ADP + D-4'-Phosphopantothenate (R03018, EC 2.7.1.33). Catalysed by type I pantothenate kinase: Smed_3257.
2) D-4'-Phosphopantothenate => (R)-4'-Phosphopantothenoyl-L-cysteine. CTP + D-4'-Phosphopantothenate + L-Cysteine <=> CMP + Diphosphate + (R)-4'-Phosphopantothenoyl-L-cysteine (R04231, EC 6.3.2.5). Catalysed by phosphopantothenoylcysteine decarboxylase / phosphopantothenate---cysteine ligase: Smed_3566.
3) (R)-4'-Phosphopantothenoyl-L-cysteine => Pantetheine 4'-phosphate. (R)-4'-Phosphopantothenoyl-L-cysteine <=> Pantetheine 4'-phosphate + CO2 (R03269, EC 4.1.1.36). Catalysed by phosphopantothenoylcysteine decarboxylase / phosphopantothenate---cysteine ligase: Smed_3566.
4) Pantetheine 4'-phosphate <=> Dephospho-CoA. ATP + Pantetheine 4'-phosphate <=> Diphosphate + Dephospho-CoA (R03035, EC 2.7.7.3). Catalysed by pantetheine-phosphate adenylyltransferase: Smed_1264.
5) Dephospho-CoA => CoA. ATP + Dephospho-CoA <=> ADP + CoA (R00130, EC 2.7.1.24). Catalysed by dephospho-CoA kinase: Smed_3212.

Reaction sequence 2
1) Uracil <=> 5,6-Dihydrouracil. 5,6-Dihydrouracil + NAD+ <=> Uracil + NADH + H+ (R00977, EC 1.3.1.1). Catalysed by dihydropyrimidine dehydrogenase (NAD+) subunit PreT: Smed_2360; dihydropyrimidine dehydrogenase (NAD+) subunit PreA: Smed_2361.
2) 5,6-Dihydrouracil => 3-Ureidopropionate. 5,6-Dihydrouracil + H2O <=> 3-Ureidopropionate (R02269, EC 3.5.2.2). Catalysed by dihydropyrimidinase: Smed_2983, Smed_2367.
3) 3-Ureidopropionate => beta-Alanine. 3-Ureidopropionate + H2O <=> beta-Alanine + CO2 + Ammonia (R00905, EC 3.5.1.6). Catalysed by beta-ureidopropionase / N-carbamoyl-L-amino-acid hydrolase: Smed_2366.
4) New starting compound: Thymine => (R)-5,6-Dihydrothymine. (R)-5,6-Dihydrothymine + NAD+ <=> Thymine + NADH + H+ (R11026, EC 1.3.1.1). Catalysed by dihydropyrimidine dehydrogenase (NAD+) subunit PreT: Smed_2360; dihydropyrimidine dehydrogenase (NAD+) subunit PreA: Smed_2361.
5) (R)-5,6-Dihydrothymine => (R)-3-Ureidoisobutyrate. (R)-5,6-Dihydrothymine + H2O <=> (R)-3-Ureidoisobutyrate (R03055, EC 3.5.2.2). Catalysed by dihydropyrimidinase: Smed_2983, Smed_2367.
6) (R)-3-Ureidoisobutyrate => (R)-3-Amino-2-methylpropanoate. (R)-3-Ureidoisobutyrate + H2O <=> (R)-3-Amino-2-methylpropanoate + CO2 + Ammonia (R04666, EC 3.5.1.6). Catalysed by beta-ureidopropionase / N-carbamoyl-L-amino-acid hydrolase: Smed_2366.

Reaction sequence 3 (genes listed for only part of it)
1) L-Valine <=> 3-Methyl-2-oxobutanoic acid. L-Valine + 2-Oxoglutarate <=> 3-Methyl-2-oxobutanoic acid + L-Glutamate (R01214, EC 2.6.1.42). Catalysed by branched-chain amino acid aminotransferase: Smed_3425, Smed_0585.
2) 3-Methyl-2-oxobutanoic acid => 2-Dehydropantoate. 5,10-Methylenetetrahydrofolate + 3-Methyl-2-oxobutanoic acid + H2O <=> Tetrahydrofolate + 2-Dehydropantoate (R01226, EC 2.1.2.11). Catalysed by 3-methyl-2-oxobutanoate hydroxymethyltransferase: Smed_2059, Smed_5004.
3) 2-Dehydropantoate <=> (R)-Pantoate. Reaction R02472. No gene is listed for this step.
4) New starting compound: L-Aspartate => beta-Alanine. Reaction R00489. No gene is listed for this step.
5) (R)-Pantoate + beta-Alanine => Pantothenate. ATP + (R)-Pantoate + beta-Alanine <=> AMP + Diphosphate + Pantothenate (R02473, EC 6.3.2.1). Catalysed by pantoate--beta-alanine ligase: Smed_2060.

Further reactions
- 3-Aminopropanal => beta-Alanine. 3-Aminopropanal + NAD+ + H2O <=> beta-Alanine + NADH + H+ (R00904, EC 1.2.1.3). Catalysed by aldehyde dehydrogenase (NAD+): Smed_4632, Smed_5602, Smed_5721, Smed_2414.
- Pantetheine 4'-phosphate <=> Dephospho-CoA. Dephospho-CoA + H2O <=> Pantetheine 4'-phosphate + AMP (R03036, EC 3.6.1.9). Catalysed by nucleoside triphosphate diphosphatase: Smed_1097.
- CoA + Apo-[acyl-carrier protein] => Acyl-carrier protein + Adenosine 3',5'-bisphosphate. CoA + Apo-[acyl-carrier protein] <=> Adenosine 3',5'-bisphosphate + Acyl-carrier protein (R01625, EC 2.7.8.7, 2.7.8.-). Catalysed by holo-[acyl-carrier protein] synthase: Smed_0680; 4'-phosphopantetheinyl transferase: Smed_6467.
- Pyruvate => (S)-2-Acetolactate. (S)-2-Acetolactate + CO2 <=> 2 Pyruvate (R00226, EC 2.2.1.6). Catalysed by acetolactate synthase I/II/III large subunit: Smed_2121, Smed_0179, Smed_0749, Smed_2008; acetolactate synthase I/III small subunit: Smed_2007.
- (S)-2-Acetolactate => (R)-2,3-Dihydroxy-3-methylbutanoate. (R)-2,3-Dihydroxy-3-methylbutanoate + NADP+ <=> (S)-2-Acetolactate + NADPH + H+ (R04439, EC 1.1.1.86). Catalysed by ketol-acid reductoisomerase: Smed_1962.
- (R)-2,3-Dihydroxy-3-methylbutanoate => 3-Methyl-2-oxobutanoic acid. (R)-2,3-Dihydroxy-3-methylbutanoate <=> 3-Methyl-2-oxobutanoic acid + H2O (R04441, EC 4.2.1.9). Catalysed by dihydroxy-acid dehydratase: Smed_2723.
- Pantetheine => Pantetheine 4'-phosphate. ATP + Pantetheine <=> ADP + Pantetheine 4'-phosphate (R02971, EC 2.7.1.33). Catalysed by type I pantothenate kinase: Smed_3257.
- N-((R)-Pantothenoyl)-L-cysteine => (R)-4'-Phosphopantothenoyl-L-cysteine. ATP + N-((R)-Pantothenoyl)-L-cysteine <=> ADP + (R)-4'-Phosphopantothenoyl-L-cysteine (R04391, EC 2.7.1.33). Catalysed by type I pantothenate kinase: Smed_3257.

The pathway described above: Pantothenate and CoA biosynthesis - Sinorhizobium medicae
KEGG pathway smd00770
Class: Metabolism > Metabolism of cofactors and vitamins

Modules complete in this genome
- Valine/isoleucine biosynthesis, pyruvate => valine / 2-oxobutanoate => isoleucine (M00019)
- Pyrimidine degradation, uracil => beta-alanine, thymine => 3-aminoisobutanoate (M00046)
- Coenzyme A biosynthesis, pantothenate => CoA (M00120)
